Pyridoxal phosphate biosynthesis in Dermacoccus nishinomiyaensis M25

Genome GCF_000725405.1 (Actinomycetota); 6 of 8 orthologous groups present.

- PdxB, 4-phosphoerythronate dehydrogenase (COG1052; EC 1.1.1.290): HX89_RS02815 (WP_038566871.1, 313 aa)
- dxs, Deoxyxylulose-5-phosphate synthase (COG1154; EC 2.2.1.7): HX89_RS06210 (WP_038567872.1, 678 aa)
- pdxK, Pyridoxal/pyridoxine/pyridoxamine kinase (COG2240; EC 2.7.1.35): HX89_RS01330 (WP_006943528.1, 282 aa)
- pdxH, Pyridoxine/pyridoxamine 5'-phosphate oxidase (COG0259; EC 1.4.3.5): HX89_RS11190 (WP_038571517.1, 225 aa)
- SNZ1, Pyridoxal 5'-phosphate synthase subunit PdxS (COG0214; EC 4.3.3.6): HX89_RS06530 (WP_006946845.1, 302 aa)
- SNZ2, Pyridoxal 5'-phosphate synthase subunit PdxT (glutamine amidotransferase) (COG0311; EC 4.3.3.6): HX89_RS06540 (WP_038567949.1, 205 aa)
Not found in this genome: pdxA (COG1995), pdxJ (COG0854)
